L-proline biosynthesis in Candidatus Formimonas warabiya

Class: Amino-acid biosynthesis. Proteins placed by automatic annotation (unreviewed entries).

Sub-pathway: L-glutamate 5-semialdehyde from L-glutamate
Step 1 of 2: glutamate 5-kinase (EC 2.7.2.11). Genes: proB (DCMF_12405, A0A3G1L1M7)
  L-glutamate + ATP = L-glutamyl 5-phosphate + ADP [RHEA:14877]
Step 2 of 2: glutamate-5-semialdehyde dehydrogenase (EC 1.2.1.41). Genes: proA (DCMF_12400, A0A3G1KSR3)
  L-glutamate 5-semialdehyde + phosphate + NADP(+) = L-glutamyl 5-phosphate + NADPH + H(+) [RHEA:19541]

Sub-pathway: L-glutamate 5-semialdehyde from L-ornithine
Step 1 of 1: ornithine aminotransferase (EC 2.6.1.13). Genes: rocD (DCMF_17320, A0A3G1KVN4), rocD (DCMF_20240, A0A3G1KWE0)
  a 2-oxocarboxylate + L-ornithine = L-glutamate 5-semialdehyde + an L-alpha-amino acid [RHEA:13877]

Sub-pathway: L-proline from L-glutamate 5-semialdehyde
Step 1 of 1: pyrroline-5-carboxylate reductase (EC 1.5.1.2). Genes: proC (DCMF_09330, A0A3G1L142)
  L-proline + NAD(+) = (S)-1-pyrroline-5-carboxylate + NADH + 2 H(+) [RHEA:14105]
  L-proline + NADP(+) = (S)-1-pyrroline-5-carboxylate + NADPH + 2 H(+) [RHEA:14109]
